GMP biosynthesis in Gelidibacter gilvus

Class: Purine metabolism. Proteins placed by automatic annotation (unreviewed entries).

Sub-pathway: GMP from XMP (L-Gln route)
Step 1 of 1: GMP synthase (glutamine-hydrolyzing) (EC 6.3.5.2). Genes: guaA (ESZ48_07230, A0A4Q0XJC1)
  XMP + L-glutamine + ATP + H2O = GMP + L-glutamate + AMP + diphosphate + 2 H(+) [RHEA:11680]
